Cell division > DNA replication > organelle machinery > single-stranded DNA (ssDNA) maintenance
Chenopodium quinoa, MapMan bin assignment (MapMan store resource 546)

Identifier: 13.1.6.5
Parent bin: Cell division > DNA replication > organelle machinery
Child terms with annotated genes: Cell division > DNA replication > organelle machinery > single-stranded DNA (ssDNA) maintenance > ssDNA-binding protein (SSB) (4); Cell division > DNA replication > organelle machinery > single-stranded DNA (ssDNA) maintenance > ssDNA-binding protein (OSB) (7)

Cell division > DNA replication > organelle machinery > single-stranded DNA (ssDNA) maintenance > ssDNA-binding protein (SSB) (4):
aur62005246-ra, aur62036939-ra, aur62000718-ra, aur62032179-ra

Cell division > DNA replication > organelle machinery > single-stranded DNA (ssDNA) maintenance > ssDNA-binding protein (OSB) (7):
- aur62011944-ra
- aur62021340-ra
- aur62031373-ra
- aur62031374-ra
- aur62032259-ra
- aur62033255-ra
- aur62033887-ra
